Organism: Oryza brachyantha
Source: MapMan bin assignment (PLAZA 5.0)

Genes assigned to this bin (1):
- LOC102705432 (general transcription factor IIH subunit 2)

MapMan bin: DNA damage response > nucleotide excision repair (NER) > multi-functional TFIIh complex > core module > subunit SSL1
Identifier: 14.6.3.2.2
Parent bin: DNA damage response > nucleotide excision repair (NER) > multi-functional TFIIh complex > core module
